stachyose degradation

Organism: Cannabis sativa Purple Kush
Source: Csativa_pkCyc enzyme list, placed on PMN pathways by enzyme name (computationally predicted pathway/genome database)

Reaction steps:
1. stachyose + H2O => raffinose + α-D-galactopyranose (EC 3.2.1.22; RXN-11501)
   no enzyme is linked to this step in the database
2. raffinose + H2O => α-D-galactopyranose + sucrose (EC 3.2.1; RXN-11502)
   no enzyme is linked to this step in the database
3. α-D-galactopyranose + ATP => H+ + α-D-galactose 1-phosphate + ADP (EC 2.7.1.6; GALACTOKIN-RXN)
   enzyme: galactokinase, encoded by PK02973.1, PK02854.1, PK07692.1
   follows step 4
4. H+ + α-D-galactose 1-phosphate + UTP => UDP-α-D-galactose + diphosphate (EC 2.7.7.10, 2.7.7.64; UTPHEXPURIDYLYLTRANS-RXN)
   no enzyme is linked to this step in the database
   follows step 5
5. UDP-α-D-galactose <=> UDP-α-D-glucose (EC 5.1.3.2; UDPGLUCEPIM-RXN)
   enzyme: UDP-glucose 4-epimerase, encoded by PK02973.1, PK14895.1, PK02854.1, PK25200.1, PK07692.1, PK07983.1
6. UDP-α-D-glucose + α-D-galactose 1-phosphate => UDP-α-D-galactose + α-D-glucopyranose 1-phosphate (EC 2.7.7.12; GALACTURIDYLYLTRANS-RXN)
   enzyme: UDP-glucose:alpha-D-galactose-1-phosphate uridylyltransferase, encoded by PK21641.1
   follows step 3
7. α-D-glucopyranose 1-phosphate + UTP + H+ <=> UDP-α-D-glucose + diphosphate (EC 2.7.7.64, 2.7.7.9; GLUC1PURIDYLTRANS-RXN)
   no enzyme is linked to this step in the database
   follows step 5, 3

Genes (7): PK02973.1, PK02854.1, PK07692.1, PK14895.1, PK25200.1, PK07983.1, PK21641.1

Identifier: PWY-6527
Pathway class: Sugar Degradation
Evidence in the reference record: computational

Summary (from the reference record of this pathway):
Translocation of raffinose and stachyose is pronounced in members of the Cucurbitaceae family. One of the photosynthetic products in Cucurbitaceae is translocated as raffinose and stachyose [PMID 12943544]. Galactose metabolism in fruits is poorly understood as compared to sucrose metabolism, Cucurbitaceae plants are excellent models to elucidate the various pathways of galactose metabolism, particularly those involved in fruit ripening [PMID 16829585]. This pathway describes the degradation of stachyose and raffinose and recruitment of α-D-galactose into the fruit sink where a series of enzymes phosphorylate them. Free galactose is not present in the sink tissues. The raffinose and stachyose oligosaccharides are first subjected to α-galactosidase activity, which release free galactose into the sink tissue. The pathway begins by the hydrolytic removal of α-D-galactose and is translocated into the fruit sink [PMID 16662141].
